Organism: Pyrodictium occultum. Proteins placed by automatic annotation (unreviewed entries).

Other members. Genes: CF15_01135 (A0A0V8RTT6)

Pathway: siroheme biosynthesis (porphyrin-containing compound metabolism) in Pyrodictium occultum.
